Protein biosynthesis > translation initiation > Pre-Initiation Complex (PIC) module > eIF2 Met-tRNA binding factor activity > eIF2-GDP recycling complex (eIF2B) > component eIF2B-gamma
Trifolium pratense, MapMan bin assignment (PLAZA 5.0)

Identifier: 17.4.1.2.3.3
Parent bin: Protein biosynthesis > translation initiation > Pre-Initiation Complex (PIC) module > eIF2 Met-tRNA binding factor activity > eIF2-GDP recycling complex (eIF2B)

Genes assigned to this bin (1):
- TPR.G24369
